RNA processing > organelle machinery > RNA modification > C-to-U RNA editing > PPR-type RNA editing factor activities > RNA editing factor (PDM2)
Lactuca sativa, MapMan bin assignment (PLAZA 5.0)

Identifier: 16.11.3.3.4.60
Parent bin: RNA processing > organelle machinery > RNA modification > C-to-U RNA editing > PPR-type RNA editing factor activities

Genes assigned to this bin (1):
- Lsat_1_v5_gn_5_105200
